One subsystem of 2572088.3 (emmamglass/ProbioticsAndWomensHealth), a genome-scale metabolic model of Candidatus Nanosynbacter featherlites: 3 reactions and 3 genes.
The model file names no subsystems; reactions are grouped by the subsystem or pathway that their identifiers have in BiGG, VMH, KEGG or MetaCyc, so a group may be only a fragment of its pathway.
The model names genes by KEGG entries, such as nue:C5F50_04635. These are probably homologs, not this organism's own genes.

1. (2S)-Lactyl-2-Diphospho-5'-Guanosine:7,8-Didemethyl-8-Hydroxy-5-Deazariboflavin Lactylphosphotransferase, EC 2.7.8.28
   7,8-didemethyl-8-hydroxy-5-deazariboflavin + lactyl-(2)-diphospho-(5')-guanosine -> 10-[(2S,3S,4R)-5-{[(1S)-1-carboxylatoethyl phosphonato]oxy}-2,3,4-trihydroxypentyl]-8-hydroxy- 2,4-dioxo-2H,3H,4H,10H-pyrimido[4,5-b]quinolin-3-ide + H+ + GMP  (cytosol)
   Genes: nue:C5F50_04635

2. 5,10-methylenetetrahydromethanopterin:glycine hydroxymethyltransferase, EC 2.1.2.-, 2.1.2.1
   H4MPT + L-Serine <-> 5,10-Methylenetetrahydromethanopterin + H2O + Glycine  (cytosol)
   Genes: sox:TM7x_02970

3. Fructose-Bisphosphate Aldolase, Putative, EC 4.1.2.13
   Glycerone-phosphate + Glyceraldehyde3-phosphate <-> D-fructose-1,6-bisphosphate  (cytosol)
   Genes: sbe:RAAC3_TM7C01G0862

Subsystem: Methane metabolism